SREBF and miR33 in cholesterol and lipid homeostasis
Organism: Rattus norvegicus. WikiPathways WP2011.
This pathway was inferred from Homo sapiens pathway WP2011.gpml (WP2011_r137623) with a 94.0% conversion rate.
Classified as: transcription pathway; cholesterol metabolic pathway; homeostasis pathway

This pathway describes transcription factor-microRNA circuits governing cholesterol and lipid homeostasis. It is based on a seminar by Dr. Anders Näär.

Proteins on this pathway have targeted assays available via the CPTAC Assay Portal.

Steps of the pathway (the order is not curated; it follows the arrows of the diagram):
1. Sirt1 leads to Ppara
2. Sirt1 leads to Ppargc1a
3. Sirt1 leads to Nr1h3
4. Sirt1 inhibits Srebf1
5. Sirt1 leads to Sirt6
6. Sirt6 inhibits Srebf1
7. (Mir33, MIR33B) inhibits Abca1
8. (Mir33, MIR33B) inhibits Sirt6
9. (Mir33, MIR33B) inhibits Prkaa1
10. Mtor leads to (Srebf1, Srebf2)
11. (Srebf1, Srebf2) leads to Hmgcr (Transcription Factor)
12. (Srebf1, Srebf2) leads to Hmgcs1 (Transcription Factor)
13. (Srebf1, Srebf2) leads to Ldlr (Transcription Factor)
14. (Srebf1, Srebf2) leads to Scd2
15. (Srebf1, Srebf2) leads to Fasn
16. (Srebf1, Srebf2) <-> Med15

Gene products (17): Srebf1, Ppargc1a, Fasn, Sirt6, Hmgcr, Sirt1, Mtor, Scd2, Nr1h3, Ppara, Mir33, Med15, Srebf2, Hmgcs1, Ldlr, Abca1, Prkaa1

References:
- Walker AK et al. (2010) Conserved role of SIRT1 orthologs in fasting-dependent inhibition of the lipid/cholesterol regulator SREBP. Genes Dev. PMID 20595232
- Gerin I et al. (2010) Expression of miR-33 from an SREBP2 intron inhibits cholesterol export and fatty acid oxidation. J Biol Chem. PMID 20732877
- Cunningham JT et al. (2007) mTOR controls mitochondrial oxidative function through a YY1-PGC-1alpha transcriptional complex. Nature. PMID 18046414
- Rodgers JT et al. (2007) Fasting-dependent glucose and lipid metabolic response through hepatic sirtuin 1. Proc Natl Acad Sci U S A. PMID 17646659
- Yang F et al. (2006) An ARC/Mediator subunit required for SREBP control of cholesterol and lipid homeostasis. Nature. PMID 16799563
- Horie T et al. (2010) MicroRNA-33 encoded by an intron of sterol regulatory element-binding protein 2 (Srebp2) regulates HDL in vivo. Proc Natl Acad Sci U S A. PMID 20855588
- Joseph T Rodgers et al. (2007) Receptor feasts on sugar and cholesterol Nature Medicine. PMID 17290267
- Kim D et al. (2007) SIRT1 deacetylase protects against neurodegeneration in models for Alzheimer's disease and amyotrophic lateral sclerosis. EMBO J. PMID 17581637
- Gerhart-Hines Z et al. (2007) Metabolic control of muscle mitochondrial function and fatty acid oxidation through SIRT1/PGC-1alpha. EMBO J. PMID 17347648